# Mismatch repair - Carya illinoinensis (pecan)
KEGG pathway cill03430
Organism: Carya illinoinensis (pecan) (Eukaryotes > Plants > Eudicots > Walnut family)
Derived from the reference map by orthology, which does not show that the pathway is active here.
Class: Genetic Information Processing > Replication and repair

Genes
- 122279066: endonuclease MutS2 [K07456]
- 122295907: single-stranded DNA-binding protein, mitochondrial [K03111]
- 122318398: DNA mismatch repair protein PMS1 isoform X1 [K10858]
- 122315363: DNA mismatch repair protein MLH1 isoform X1 [K08734]
- 122315426: DNA mismatch repair protein MSH6 [K08737]
- 122305037: DNA mismatch repair protein MSH7 isoform X1 [K08737]
- 122296180: DNA mismatch repair protein MSH2 isoform X1 [K08735]
- 122303228: DNA mismatch repair protein MSH3 [K08736]
- 122315908: DNA mismatch repair protein MLH3 isoform X1 [K08739]
- 122291791: replication factor [K10754]
